Pathway: beta-Lactam resistance - Candida dubliniensis
KEGG pathway cdu01501
Organism: Candida dubliniensis (Eukaryotes > Fungi > Ascomycetes > Pichiomycetes)
Derived from the reference map by orthology, which does not show that the pathway is active here.
Class: Human Diseases > Drug resistance: antimicrobial

The beta-lactam antibiotics are the most widely used group of antibiotics, which exert their effect by interfering with the structural crosslinking of peptidoglycans in bacterial cell walls. Over the past decades, a rapid increase in the number of beta-lactam-resistant clinical isolates is observed. Bacterial resistance to beta-lactam antibiotics can be achieved by any of the following strategies: producing inactivating enzymes called beta-lactamases, altering the beta-lactam targets of penicillin-binding proteins (PBPs), reducing transport of beta-lactams into the periplasmic space via changes in porins, and using the mechanisms for exclusion of beta-lactams by way of efflux pumps. Resistance may result from intrinsic properties of organisms, through gene mutations, and through plasmid- and transposon-specified genes.

## Genes
  CD36_25210: beta-N-acetylglucosaminidase, putative [K01207; EC 3.2.1.52]
